L-arginine biosynthesis in Brumicola nitratireducens FR1064

Class: Amino-acid biosynthesis. Proteins placed by automatic annotation (unreviewed entries).

Sub-pathway: N(2)-acetyl-L-ornithine from L-glutamate
Step 1 of 4: amino-acid N-acetyltransferase (EC 2.3.1.1). Genes: argA (GNIT_0478, G4QFK7)
  L-glutamate + acetyl-CoA = N-acetyl-L-glutamate + CoA + H(+) [RHEA:24292]
Step 3 of 4: N-acetyl-gamma-glutamyl-phosphate reductase (EC 1.2.1.38). Genes: argC (GNIT_0483, G4QFL2)
  N-acetyl-L-glutamate 5-semialdehyde + phosphate + NADP(+) = N-acetyl-L-glutamyl 5-phosphate + NADPH + H(+) [RHEA:21588]
Step 4 of 4: acetylornithine transaminase (EC 2.6.1.11). Genes: argD (GNIT_0455, G4QFI4)
  N(2)-acetyl-L-ornithine + 2-oxoglutarate = N-acetyl-L-glutamate 5-semialdehyde + L-glutamate [RHEA:18049]

Sub-pathway: carbamoyl phosphate from bicarbonate
Step 1 of 1: carbamoyl-phosphate synthase (glutamine-hydrolyzing) (EC 6.3.5.5). Genes: carA (GNIT_2167, G4QHP3)
  hydrogencarbonate + L-glutamine + 2 ATP + H2O = carbamoyl phosphate + L-glutamate + 2 ADP + phosphate + 2 H(+) [RHEA:18633]
  L-glutamine + H2O = L-glutamate + NH4(+) [RHEA:15889]
Step 1 of 1: carbamoyl-phosphate synthase (glutamine-hydrolyzing) (EC 6.3.5.5); carbamoyl-phosphate synthase (ammonia) (EC 6.3.4.16). Genes: carB (GNIT_2166, G4QHP2)
  hydrogencarbonate + L-glutamine + 2 ATP + H2O = carbamoyl phosphate + L-glutamate + 2 ADP + phosphate + 2 H(+) [RHEA:18633]
  hydrogencarbonate + NH4(+) + 2 ATP = carbamoyl phosphate + 2 ADP + phosphate + 2 H(+) [RHEA:18029]

Sub-pathway: L-arginine from L-ornithine and carbamoyl phosphate
Step 2 of 3: argininosuccinate synthase (EC 6.3.4.5). Genes: argG (GNIT_0480, G4QFK9)
  L-citrulline + L-aspartate + ATP = 2-(N(omega)-L-arginino)succinate + AMP + diphosphate + H(+) [RHEA:10932]
Step 3 of 3: argininosuccinate lyase (EC 4.3.2.1); amino-acid N-acetyltransferase (EC 2.3.1.1). Genes: argH (GNIT_0479, G4QFK8)
  2-(N(omega)-L-arginino)succinate = fumarate + L-arginine [RHEA:24020]
  L-glutamate + acetyl-CoA = N-acetyl-L-glutamate + CoA + H(+) [RHEA:24292]

Not placed at a step:
Other members. Genes: argR (GNIT_0741, G4QJ17)
